Hydrogen sulfide biosynthesis in Marinococcus halophilus

Class: Sulfur metabolism. Proteins placed by automatic annotation (unreviewed entries).

Sub-pathway: sulfite from sulfate
Step 1 of 3: sulfate adenylyltransferase (EC 2.7.7.4). Genes: sat (MHA01_28830, A0A510Y9E9)
  sulfate + ATP + H(+) = adenosine 5'-phosphosulfate + diphosphate [RHEA:18133]
Step 2 of 3: adenylyl-sulfate kinase (EC 2.7.1.25). Genes: cysC (MHA01_28840, A0A510Y9C6)
  adenosine 5'-phosphosulfate + ATP = 3'-phosphoadenylyl sulfate + ADP + H(+) [RHEA:24152]

Sub-pathway: hydrogen sulfide from sulfite (NADPH route)
Step 1 of 1: assimilatory sulfite reductase (NADPH) (EC 1.8.1.2). Genes: cysI (MHA01_22830, A0A510Y7M6)
  hydrogen sulfide + 3 NADP(+) + 3 H2O = sulfite + 3 NADPH + 4 H(+) [RHEA:13801]
